One subsystem of EMBL GEMs Nocardia vermiculata NBRC 100427, a genome-scale metabolic model of Nocardia vermiculata NBRC 100427: 3 reactions and 10 genes.
The model file names no subsystems; reactions are grouped by the subsystem or pathway that their identifiers have in BiGG, VMH, KEGG or MetaCyc, so a group may be only a fragment of its pathway.

1. Acyl-CoA dehydrogenase (butanoyl-CoA), EC 1.3.99.2
   Crotonoyl-CoA + H+ + NADH -> Butanoyl-CoA + NAD+  (cytosol)
   Genes: WP_067870244.1 or WP_067870815.1 or WP_067871521.1 or WP_067878770.1

2. Acyl-CoA dehydrogenase (hexanoyl-CoA), EC 1.3.1.44
   H+ + Trans-Hex-2-enoyl-CoA + NADH -> Hexanoyl-CoA (n-C6:0CoA) + NAD+  (cytosol)
   Genes: WP_067870815.1 or WP_067871521.1 or WP_067878770.1

3. Fatty acid  CoA ligase  tetradecanoate
   ATP + CoA + Tetradecanoate (n-C14:0) -> AMP + Diphosphate + Tetradecanoyl-CoA (n-C14:0CoA)  (cytosol)
   Genes: WP_067871035.1 or WP_067878312.1 or WP_067881281.1 or WP_084474777.1 or WP_084475348.1 or WP_084475675.1

Subsystem: Fatty Acid Degradation